External stimuli response > light > UV-A/blue light > cryptochrome-mediated photoperception > transcriptional regulator (CIB)
Coffea canephora, MapMan bin assignment (PLAZA 5.0)

Identifier: 26.1.2.1.2
Parent bin: External stimuli response > light > UV-A/blue light > cryptochrome-mediated photoperception

Genes assigned to this bin (12):
- Cc03_g09600
- Cc02_g17440
- Cc04_g09420
- Cc11_g13820
- Cc01_g16390
- Cc10_g07710
- Cc04_g16030
- Cc11_g11360
- Cc06_g16420
- Cc00_g29370
- Cc07_g09660
- Cc11_g09940
